Type V secretion system in Muriicola soli MMS17-SY002

Genome GCF_004139715.1 (Bacteroidota); 2 of 4 orthologous groups present.

- FhaC, Two-partner (type Vb) secretion system  protein, HlyB/FhaC/ShlB/HecB family (COG2831): EQY75_RS11375 (WP_129605942.1, 1239 aa)
- TamB, Autotransporter translocation and assembly protein TamB (COG2911): EQY75_RS04455 (WP_246020002.1, 1461 aa)
Not found in this genome: Hia (COG5295), EstA (COG5571)
